One subsystem of EMBL GEMs Flavobacterium sinopsychrotolerans CGMCC 1 8704, a genome-scale metabolic model of Flavobacterium sinopsychrotolerans CGMCC 1 8704: 4 reactions and 4 genes.
The model file names no subsystems; reactions are grouped by the subsystem or pathway that their identifiers have in BiGG, VMH, KEGG or MetaCyc, so a group may be only a fragment of its pathway.

reaction | equation | compartment | EC | gene rule | PMID
Deoxycytidine kinase | ATP + Deoxycytidine => ADP + DCMP + H+ | cytosol | 2.7.1.145, 2.7.1.213, 2.7.1.74 | WP_091173198.1 | -
Deoxyinosine kinase | ATP + Deoxyinosine => ADP + DIMP | cytosol | - | WP_091165550.1 | -
Phosphoribosylaminoimidazole synthetase | ATP + 2-(Formamido)-N1-(5-phospho-D-ribosyl)acetamidine => ADP + 5-amino-1-(5-phospho-D-ribosyl)imidazole + H+ + Phosphate | cytosol | 6.3.3.1 | WP_091174078.1 | -
Uricase | 2 H2O + O2 + Urate => Allantoin + CO2 + Hydrogen peroxide | cytosol | 1.7.3.3 | WP_091168786.1 | -

Subsystem: Nucleotides and nucleic acids